A KEGG organism pathway
Organism: Thermoanaerobacterium thermosaccharolyticum DSM 571 (Prokaryotes > Bacteria > Clostridia > Thermoanaerobacterium)
Projected from a reference pathway through KEGG orthologs, so not all of it need apply to this organism.

Genes:
- Tthe_0461: DNA-directed RNA polymerase, alpha subunit [K03040; EC 2.7.7.6]
- Tthe_0424: DNA-directed RNA polymerase, beta subunit [K03043; EC 2.7.7.6]
- Tthe_0425: DNA-directed RNA polymerase, beta' subunit [K03046; EC 2.7.7.6]
- Tthe_1530: DNA-directed RNA polymerase, omega subunit [K03060; EC 2.7.7.6]

Name of this pathway: RNA polymerase - Thermoanaerobacterium thermosaccharolyticum DSM 571
KEGG pathway ttm03020
Class: Genetic Information Processing > Transcription
